Tetrahydrofolate biosynthesis in Paracoccus denitrificans PD1222

Class: Cofactor biosynthesis. Proteins placed by automatic annotation (unreviewed entries).

Sub-pathway: 7,8-dihydrofolate from 2-amino-4-hydroxy-6-hydroxymethyl-7,8-dihydropteridine diphosphate and 4-aminobenzoate
Step 1 of 2: dihydropteroate synthase (EC 2.5.1.15). Genes: Pden_0544 (A1AZG2)
  (7,8-dihydropterin-6-yl)methyl diphosphate + 4-aminobenzoate = 7,8-dihydropteroate + diphosphate [RHEA:19949]
Step 2 of 2: tetrahydrofolate synthase (EC 6.3.2.17); dihydrofolate synthase (EC 6.3.2.12). Genes: Pden_1988 (A1B3I6)
  (6S)-5,6,7,8-tetrahydrofolyl-(gamma-L-Glu)(n) + L-glutamate + ATP = (6S)-5,6,7,8-tetrahydrofolyl-(gamma-L-Glu)(n+1) + ADP + phosphate + H(+) [RHEA:10580]
  7,8-dihydropteroate + L-glutamate + ATP = 7,8-dihydrofolate + ADP + phosphate + H(+) [RHEA:23584]
  10-formyltetrahydrofolyl-(gamma-L-Glu)(n) + L-glutamate + ATP = 10-formyltetrahydrofolyl-(gamma-L-Glu)(n+1) + ADP + phosphate + H(+) [RHEA:51904]
  (6R)-5,10-methylenetetrahydrofolyl-(gamma-L-Glu)(n) + L-glutamate + ATP = (6R)-5,10-methylenetetrahydrofolyl-(gamma-L-Glu)(n+1) + ADP + phosphate + H(+) [RHEA:51912]

Not placed at a step:
Other members. Genes: Pden_1402 (A1B1V9)
